Phytoene biosynthesis in Streptomyces lydicus

Class: Carotenoid biosynthesis. Proteins placed by automatic annotation (unreviewed entries).

Other members. Genes: SL103_19475 (A0A1D7VNQ4), SL103_23625 (A0A1D7VQ08)
